Organism: Physcomitrium patens
Source: MapMan bin assignment (MapMan store resource 542)

Genes assigned to this bin (2):
- pp3c19_22330v3.1
- pp3c22_18840v3.1

MapMan bin: Protein translocation > endoplasmic reticulum > co-translational insertion system > SRP (signal recognition particle) receptor complex > component SR-alpha
Identifier: 23.3.1.2.1
Parent bin: Protein translocation > endoplasmic reticulum > co-translational insertion system > SRP (signal recognition particle) receptor complex
